Valine, leucine, and isoleucine metabolism in Fusobacterium nucleatum subsp vincentii ATCC 49256
Subsystem of AGORA2 Fusobacterium nucleatum subsp vincentii ATCC 49256, a genome-scale metabolic model of Fusobacterium nucleatum subsp vincentii ATCC 49256, version 2.01. It holds 11 reactions and 10 genes.

reaction | equation | compartment | EC | gene rule | PMID
acyl-CoA dehydrogenase (Isobutiryl-CoA) | 2 isobutyryl-CoA(4-) + O2 → 2 2-Methylprop-2-enoyl-CoA + 2 H2O | cytosol | 1.3.8.1 | Fusobacterium_nucleatum_subsp_vincentii_ATCC_49256.RAST.CDS.172 or Fusobacterium_nucleatum_subsp_vincentii_ATCC_49256.RAST.CDS.1301 or Fusobacterium_nucleatum_subsp_vincentii_ATCC_49256.RAST.CDS.1414 or Fusobacterium_nucleatum_subsp_vincentii_ATCC_49256.RAST.CDS.1665 | -
3 hydroxyisobutyrate dehydrogenase | 3-hydroxy-2-methylpropanoate + NAD+ → 2-methyl-3-oxopropanoate + H+ + NADH | cytosol | 1.1.1.31 | Fusobacterium_nucleatum_subsp_vincentii_ATCC_49256.RAST.CDS.1374 | -
L-leucine:NAD+ oxidoreductase(deaminating) | H2O + L-leucine + NAD+ ⇌ 4-methyl-2-oxopentanoate + H+ + NADH + Ammonium | cytosol | 1.4.1.9 | - | -
2-oxoisovalerate dehydrogenase (acylating; 4-methyl-2-oxopentaoate) | 4-methyl-2-oxopentanoate + CoA + NAD+ ⇌ CO2 + Isovaleryl-CoA + NADH | cytosol | 1.2.1.25 | - | -
2-Methylacetyl-CoA thiolase | 2-methylacetoacetyl-CoA(4-) + CoA → Acetyl-CoA + Propanoyl-CoA | cytosol | 2.3.1.16 | Fusobacterium_nucleatum_subsp_vincentii_ATCC_49256.RAST.CDS.724 or Fusobacterium_nucleatum_subsp_vincentii_ATCC_49256.RAST.CDS.725 | -
3-oxoacid CoA-transferase (Succinyl-CoA: acetoacetate) | Acetoacetate + Succinyl-CoA ⇌ Acetoacetyl-CoA + Succinate | cytosol | 2.8.3.5 | Fusobacterium_nucleatum_subsp_vincentii_ATCC_49256.RAST.CDS.1684 and Fusobacterium_nucleatum_subsp_vincentii_ATCC_49256.RAST.CDS.1683 | -
2-oxoisovalerate dehydrogenase (acylating; 3-methyl-2-oxopentanoate) | 3-methyl-2-oxopentanoate + CoA + NAD+ → 2-methylbutanoyl-CoA(4-) + CO2 + NADH | cytosol | 1.2.1.25 | - | -
(S)-2-methylbutanoyl-CoA:oxygen 2,3-oxidoreductase | 2 2-methylbutanoyl-CoA(4-) + O2 → 2 2-methylcrotonoyl-CoA(4-) + 2 H2O | cytosol | 1.3.8.1 | Fusobacterium_nucleatum_subsp_vincentii_ATCC_49256.RAST.CDS.1414 or Fusobacterium_nucleatum_subsp_vincentii_ATCC_49256.RAST.CDS.1665 or Fusobacterium_nucleatum_subsp_vincentii_ATCC_49256.RAST.CDS.172 or Fusobacterium_nucleatum_subsp_vincentii_ATCC_49256.RAST.CDS.1301 | -
(S)-2-Aceto-2-hydroxybutanoate pyruvate-lyase (carboxylating) | 2-Oxobutanoate + Hydroxy ethyl Thiamin diphosphate ⇌ (S)-2-Aceto-2-hydroxybutanoate + Thiamine diphosphate | cytosol | 2.2.1.6 | Fusobacterium_nucleatum_subsp_vincentii_ATCC_49256.RAST.CDS.677 and unknown gene | -
pyruvatethiamin diphosphate acetaldehydetransferase | H+ + Pyruvate + Thiamine diphosphate → CO2 + Hydroxy ethyl Thiamin diphosphate | cytosol | 2.2.1.6 | Fusobacterium_nucleatum_subsp_vincentii_ATCC_49256.RAST.CDS.677 and unknown gene | -
2-Acetolactate pyruvate-lyase (carboxylating) | (S)-2-Acetolactate + Thiamine diphosphate ⇌ Hydroxy ethyl Thiamin diphosphate + Pyruvate | cytosol | 2.2.1.6 | Fusobacterium_nucleatum_subsp_vincentii_ATCC_49256.RAST.CDS.677 and unknown gene | -